Pentose phosphate pathway in Methanosphaera stadtmanae DSM 3091

Genome GCF_000012545.1 (Euryarchaeota); 1 of 8 orthologous groups present.

- RpiA, Ribose 5-phosphate isomerase A (COG0120; EC 5.3.1.6): MSP_RS04925 (WP_048059870.1, 228 aa)
  aldehydo-D-ribose 5-phosphate = D-ribulose 5-phosphate
Not found in this genome: Zwf (COG0364), Pgl (COG0363), Gnd (COG0362), Rpe (COG0036), RpiB (COG0698), TktA (COG0021), TalB (COG0176)
